Organism: Metarhizium robertsii ARSEF 23. Proteins placed by automatic annotation (unreviewed entries).

Member: 3-hydroxyisobutyrate dehydrogenase (EC 1.1.1.31). Genes: MAA_07047 (E9F448)
  3-hydroxy-2-methylpropanoate + NAD(+) = 2-methyl-3-oxopropanoate + NADH + H(+) [RHEA:17681]

Pathway: L-valine degradation (amino-acid degradation) in Metarhizium robertsii ARSEF 23.
